L-leucine degradation in Leptidea sinapis

Class: Amino-acid degradation. Proteins placed by automatic annotation (unreviewed entries).

Sub-pathway: (S)-3-hydroxy-3-methylglutaryl-CoA from 3-isovaleryl-CoA
Step 1 of 3: isovaleryl-CoA dehydrogenase (EC 1.3.8.4); short-chain acyl-CoA dehydrogenase (EC 1.3.8.1). Genes: LSINAPIS_LOCUS2491 (A0A5E4PW28)
  3-methylbutanoyl-CoA + oxidized [electron-transfer flavoprotein] + H(+) = 3-methylbut-2-enoyl-CoA + reduced [electron-transfer flavoprotein] [RHEA:12276]
  butanoyl-CoA + oxidized [electron-transfer flavoprotein] + H(+) = (2E)-butenoyl-CoA + reduced [electron-transfer flavoprotein] [RHEA:24004]
  hexanoyl-CoA + oxidized [electron-transfer flavoprotein] + H(+) = (2E)-hexenoyl-CoA + reduced [electron-transfer flavoprotein] [RHEA:43464]
  pentanoyl-CoA + oxidized [electron-transfer flavoprotein] + H(+) = (2E)-pentenoyl-CoA + reduced [electron-transfer flavoprotein] [RHEA:43456]
Step 2 of 3: methylcrotonoyl-CoA carboxylase (EC 6.4.1.4). Genes: LSINAPIS_LOCUS8125 (A0A5E4QHB3)
  3-methylbut-2-enoyl-CoA + hydrogencarbonate + ATP = 3-methyl-(2E)-glutaconyl-CoA + ADP + phosphate + H(+) [RHEA:13589]
